# Lj0g3v0329239 targets

Organism: Lotus japonicus
Source: PlantRegMap
Method: promoter motif matches that lie in conserved elements or pass the FunTFBS conservation filter

Targets with a functional binding site (FunTFBS) (15):
Lj0g3v0305069, Lj0g3v0256819, Lj3g3v2309760, Lj0g3v0281469, Lj2g3v1022210, Lj0g3v0348189, Lj4g3v2845110, Lj0g3v0137539, Lj0g3v0348199, Lj1g3v4764170, Lj0g3v0220539, Lj6g3v2203700, Lj0g3v0072499, Lj0g3v0214319, Lj0g3v0131559

Targets with a motif in a conserved element (43):
Lj0g3v0304869, Lj0g3v0117969, Lj0g3v0316169, Lj0g3v0363439, Lj0g3v0355709, Lj0g3v0361559, Lj0g3v0348799, Lj0g3v0364309, Lj0g3v0257949, Lj0g3v0335009, Lj0g3v0339549, Lj0g3v0320349, Lj0g3v0330509, Lj3g3v2669620, Lj0g3v0321499, Lj0g3v0350989, Lj0g3v0353229, Lj0g3v0361839, Lj0g3v0293519, Lj0g3v0146639, Lj0g3v0323729, Lj0g3v0204469, Lj0g3v0355739, Lj1g3v2292790, Lj0g3v0343879,
Lj1g3v0672100, Lj0g3v0337139, Lj0g3v0356399, Lj0g3v0360049, Lj0g3v0314549, Lj0g3v0330499, Lj0g3v0341589, Lj0g3v0131009, Lj3g3v2692920, Lj0g3v0359269, Lj0g3v0335139, Lj0g3v0320499, Lj3g3v3386730, Lj2g3v1645400, Ljchlorog3v0010690, Lj0g3v0312739, Lj0g3v0149299, Lj1g3v2281670
